Complex: Predicted complex GNLY-NPEPPS-RGS5
Organism: Homo sapiens
Complex Portal accession: CPX-13320

Components:
- RGS5 (Regulator of G protein signaling 5, UniProt O15539)
- GNLY (Granulysin, UniProt P22749)
- NPEPPS (Puromycin-sensitive aminopeptidase, UniProt P55786)

hu.MAP: huMAP3_02204.1
Evidence: machine learning method evidence used in automatic assertion (ECO:0008004)